EMBL GEMs Acidaminococcus timonensis Marseille P2764: genome-scale metabolic model of Acidaminococcus timonensis Marseille P2764
Built automatically with CarveMe from the RefSeq genome (Machado et al. 2018, PMID 30192979).

The model has 1297 reactions, 973 metabolites and 537 genes. Metabolites by compartment: cytosol 699, periplasm 156, extracellular space 118.
The model file names no subsystems; reactions are grouped by the subsystem or pathway that their identifiers have in BiGG, VMH, KEGG or MetaCyc, so a group may be only a fragment of its pathway.

Subsystems (reactions, genes):
- Glycerophospholipid metabolism: 124, 11
- Exchange and demand reactions: 117, 0
- Transport, Inner Membrane: 102, 36
- Cofactor and Prosthetic Group Biosynthesis: 99, 70
- Cell Envelope Biosynthesis: 79, 23
- Transport: 68, 76
- Nucleotide Salvage Pathway: 67, 38
- Alternate Carbon Metabolism: 57, 39
- Transport, Outer Membrane Porin: 56, 2
- Lipopolysaccharide Biosynthesis / Recycling: 53, 19
- Membrane Lipid Metabolism: 43, 10
- Transport, extracellular: 33, 20
- Arginine and proline metabolism: 23, 19
- Glycolysis / Gluconeogenesis: 21, 22
- Purine and Pyrimidine Biosynthesis: 20, 20
- Tyrosine, Tryptophan, and Phenylalanine Metabolism: 19, 27
- Methionine Metabolism: 18, 11
- Murein Recycling: 16, 7
- Valine, leucine, and isoleucine metabolism: 16, 13
- Transport, Outer Membrane: 15, 5
- Histidine metabolism: 14, 15
- Inorganic Ion Transport and Metabolism: 14, 6
- Threonine and Lysine Metabolism: 13, 14
- Reactions with no subsystem: 13, 12
- Folate Metabolism: 11, 8
- Amino acids and related molecules: 11, 9
- Cysteine Metabolism: 9, 5
- Pyruvate metabolism: 8, 8
- Pentose phosphate pathway: 8, 5
- 4 hydroxyphenylacetate catabolism: 7, 2
- Carbohydrates and related molecules: 7, 5
- Glycine and Serine Metabolism: 7, 12
- Citric Acid Cycle: 6, 7
- Alanine and Aspartate Metabolism: 6, 7
- Methylglyoxal Metabolism: 6, 3
- Anaplerotic Reactions: 5, 6
- Amino Acid Metabolism: 4, 4
- Valine, leucine and isoleucine degradation: 4, 1
- Glutamate metabolism: 4, 4
- Vitamins and Cofactor Biosynthesis: 4, 3
- Oxidative Phosphorylation: 4, 5
- NAD Metabolism: 4, 2
- Lipids: 3, 3
- Fatty Acid Degradation: 3, 4
- Lysine biosynthesis: 3, 2
- Nucleotide Metabolism: 3, 3
- Sulfur metabolism: 3, 0
- Aromatic Compound degradation: 3, 1
- Fatty acid activation: 3, 1
- Energy Metabolism: 3, 4
- Murein Biosynthesis: 3, 4
- ATP-driven transport: 2, 5
- Starch and sucrose metabolism: 2, 2
- Pyrimidine metabolism: 2, 2
- Folate biosynthesis: 2, 2
- Riboflavin metabolism: 2, 2
- Polyprenyl Metabolism: 2, 1
- Putative Transporters: 2, 0
- Galactose metabolism: 2, 0
- Glycine, serine, alanine, and threonine metabolism: 2, 2
- Biomass and maintenance functions: 2, 3
- Nitrogen metabolism: 2, 0
- Central Metabolism: 2, 5
- Respiration: 2, 2
- Aromatic Compounds Degradation, B Ketoadipate pathway: 1, 0
- Benzoate degradation: 1, 1
- Aminosugars metabolism: 1, 1
- Nucleotides: 1, 1
- Thiamine metabolism: 1, 0
- IMP Biosynthesis: 1, 0
- Cellulose Metabolism: 1, 0
- Secondary transporters: 1, 0
- Fatty Acid Metabolism: 1, 0
- Glycerolipid metabolism: 1, 1
- Glyoxylate and dicarboxylate metabolism: 1, 1
- Purine metabolism: 1, 1
- Nitrite metabolism: 1, 1
- Butanoate metabolism: 1, 0
- Tyrosine metabolism: 1, 1
- Citrate cycle (TCA cycle): 1, 1
- ICIT transport: 1, 1
- Photosynthesis: 1, 1
- Nicotinate and nicotinamide metabolism: 1, 1
- Nitrate Reduction Pathway: 1, 3
- Photorespiration/Glyoxylate Degredation: 1, 1
- TCA cycle: 1, 1
- Propanoate metabolism: 1, 1
- Nucleotides and nucleic acids: 1, 1
- Vitamin B6 metabolism: 1, 1
- SUCC transport: 1, 1
- Cofactor and Prosthetic Group Metabolism: 1, 4
- Tryptophan metabolism: 1, 3
- Aminosugar metabolism: 1, 1

Biomass reaction Biomass reaction: 0.000215957 10-Formyltetrahydrofolate + 0.497466 L-Alanine + 0.000215957 S-Adenosyl-L-methionine + 0.286451 L-Arginine + 0.233442 L-Asparagine + 0.233442 L-Aspartate + 52.4155 ATP + 0.00504062 Calcium + 0.00504062 Chloride + 0.000557809 Coenzyme A + 9.68419e-05 Co2+ + 0.129292 CTP + 0.000686609 Cu2+ + 0.0886878 L-Cysteine + 0.0253397 DATP + 0.0261638 DCTP + 0.0261638 DGTP + 0.0253397 DTTP + 0.000215957 Flavin adenine dinucleotide oxidized + 0.00650293 Fe2+ + 0.00756142 Fe3+ + 0.254849 L-Glutamine + 0.254849 L-Glutamate + 0.59329 Glycine + 0.208303 GTP + 47.0666 H2O + 0.0917461 L-Histidine + 0.281354 L-Isoleucine + 0.189029 Potassium + 0.436303 L-Leucine + 0.332324 L-Lysine + 0.148832 L-Methionine + 0.00840103 Magnesium + 0.000215957 5,10-Methylenetetrahydrofolate + 0.000669178 Mn2+ + 9.68419e-05 Menaquinol 8 + 0.00177318 Nicotinamide adenine dinucleotide + 0.000432883 Nicotinamide adenine dinucleotide phosphate + 0.179414 L-Phenylalanine + 0.214074 L-Proline + 0.000215957 Pyridoxal 5'-phosphate + 0.000215957 Riboflavin + 0.208977 L-Serine + 0.004201 Sulfate + 0.000215957 5,6,7,8-Tetrahydrofolate + 0.000215957 Thiamine diphosphate + 0.245675 L-Threonine + 0.0550478 L-Tryptophan + 0.133541 L-Tyrosine + 0.0968419 Undecaprenyl-diphospho-N-acetylmuramoyl-(N-acetylglucosamine)-L-ala-D-glu-meso-2,6-diaminopimeloyl-D-ala-D-ala + 0.139553 UTP + 0.409798 L-Valine + 0.000330231 Zinc => 52.2462 ADP + 52.2462 H+ + 52.242 Phosphate + 0.749462 Diphosphate